A KEGG organism pathway
Organism: Tepidimonas taiwanensis (Prokaryotes > Bacteria > Betaproteobacteria > Tepidimonas)
The steps and any description are KEGG's general ones. This genome's genes are matched to them by orthology.

[Reactions]
  L-Aspartate => 4-Phospho-L-aspartate. ATP + L-Aspartate <=> ADP + 4-Phospho-L-aspartate (R00480, EC 2.7.2.4). Catalysed by aspartate kinase: LCC91_02165.
  Sulfate => Adenylyl sulfate. ATP + Sulfate <=> Diphosphate + Adenylyl sulfate (R00529, EC 2.7.7.4). Catalysed by sulfate adenylyltransferase subunit 1: LCC91_00515; sulfate adenylyltransferase subunit 2: cysD (LCC91_00520).
  Pyruvate + L-Aspartate 4-semialdehyde => (2S,4S)-4-Hydroxy-2,3,4,5-tetrahydrodipicolinate. L-Aspartate 4-semialdehyde + Pyruvate <=> (2S,4S)-4-Hydroxy-2,3,4,5-tetrahydrodipicolinate + H2O (R10147, EC 4.3.3.7). Catalysed by 4-hydroxy-tetrahydrodipicolinate synthase: dapA (LCC91_03545).
  (2S,4S)-4-Hydroxy-2,3,4,5-tetrahydrodipicolinate => 2,3,4,5-Tetrahydrodipicolinate. 2,3,4,5-Tetrahydrodipicolinate + NAD+ + H2O <=> (2S,4S)-4-Hydroxy-2,3,4,5-tetrahydrodipicolinate + NADH + H+ (R04198, EC 1.17.1.8). Catalysed by 4-hydroxy-tetrahydrodipicolinate reductase: dapB (LCC91_11710).
  (2S,4S)-4-Hydroxy-2,3,4,5-tetrahydrodipicolinate => 2,3,4,5-Tetrahydrodipicolinate. 2,3,4,5-Tetrahydrodipicolinate + NADP+ + H2O <=> (2S,4S)-4-Hydroxy-2,3,4,5-tetrahydrodipicolinate + NADPH + H+ (R04199, EC 1.17.1.8). Catalysed by 4-hydroxy-tetrahydrodipicolinate reductase: dapB.
  (S)-4-Hydroxymandelate => 4-Hydroxyphenylglyoxylate. (S)-4-Hydroxymandelate + Oxygen <=> 4-Hydroxyphenylglyoxylate + Hydrogen peroxide (R06633, EC 1.1.3.46). Catalysed by 4-hydroxymandelate oxidase: LCC91_03490.

[Other genes on the map]
  asd (LCC91_09705): aspartate-semialdehyde dehydrogenase [K00133; EC 1.2.1.11]

[Compounds on the reference map, across all species]
S-Adenosyl-L-methionine; Pyruvate; L-Aspartate; Sulfate; L-Arginine; L-Serine; L-Tyrosine; L-Threonine; Adenylyl sulfate; L-Aspartate 4-semialdehyde; Isonocardicin A; 3-(4-Hydroxyphenyl)pyruvate; Nocardicin E; Nocardicin A; 4-Phospho-L-aspartate; (S)-4-Hydroxymandelate; 4-Hydroxyphenylglyoxylate; 2,3,4,5-Tetrahydrodipicolinate; N-Acetyl-L-2-amino-6-oxopimelate; L-4-Hydroxyphenylglycine; SQ 26180; Nocardicin C; Isonocardicin C; Nocardicin G; (2S,4S)-4-Hydroxy-2,3,4,5-tetrahydrodipicolinate; C20911; C20912; C20913; C20914; C20915; C20916; Tabtoxin; Tabtoxinine-beta-lactam; Isotabtoxin; Tabtoxinine-delta-lactam; N1-Acetyl-tabtoxinine-beta-lactam; Sulfazecin; MM 42842; 3alpha-Hydroxy-3-aminoacylmonobactamic acid

Name of this pathway: Monobactam biosynthesis - Tepidimonas taiwanensis
KEGG pathway ttw00261
Class: Metabolism > Biosynthesis of other secondary metabolites

Monobactams are beta-lactam antibiotics containing a monocyclic beta-lactam nucleus, which is structurally different from penicillin and cephalosporin core structures with another fused ring. This diagram shows biosynthesis of nocardicin A, a naturally occurring monobactam, via the pentapeptide formed by condensation of L-4-hydroxyphenylglycine (L-pHPG), L-arginine and L-serine. Other naturally occurring monobactams are also shown but the biosynthetic pathway is not yet fully characterized. Sulfazecin and other 3-aminomonobactamic acid derivatives are derived from serine or threonine, and tabtoxinine-beta-lactam is a phytotoxin. Aztreonam, a synthetic monobactam originally isolated as SQ 26,180 from Chromobacterium violaceum, is the first clinically used monobactam.

[Related pathways]
  Alanine, aspartate and glutamate metabolism; Glycine, serine and threonine metabolism; Lysine biosynthesis; Phenylalanine, tyrosine and tryptophan biosynthesis
